# Protein processing in endoplasmic reticulum - Coccinella septempunctata (seven-spotted ladybird)
KEGG pathway cset04141
Organism: Coccinella septempunctata (seven-spotted ladybird) (Eukaryotes > Animals > Insects > Coleoptera)
The steps and any description are KEGG's general ones. This genome's genes are matched to them by orthology.
Class: Genetic Information Processing > Folding, sorting and degradation

## Interactions and regulation (reference wiring, genes placed by orthology)
- Key: -> activation, -| inhibition, => induced expression, =| repressed expression, --- binding, -+- dissociation, ..> indirect effect, -/- lost interaction, ... state change.
- 123308436 [SEC13] --- Sec23/Sec24AB/123322770 [SEC24]; Sar1
- 123311144 [PREB] -> Sar1
- Ero1L -> Pdi group (Pdi, CaBP1, prtp, 123316290 [PDIA6])
- 123312527 [BCAP31] --- the complex of l(1)G0320 group (l(1)G0320, SsRbeta, 123321351 [SSR3], 123320307 [SSR4], 123307751 [SSR4]) + Sec61alpha/Sec61beta/123309542 [SEC61G]
- Gint3 group (Gint3, 123313245 [UBXN1_4], 123308489 [UBXN1_4], 123307728 [NSFL1C]) --- TER94
- Npl4 --- TER94; Ufd1-like
- PEK -> eIF2alpha (phosphorylation)
- eIF2alpha -> crc
- Ire1 -> Xbp1
- Ask1 -> 123318809 [MAP2K7]
- 123318809 [MAP2K7] -> bsk

## Genes
- Sec61alpha (123313608): protein transport protein Sec61 subunit alpha [K10956]
- Sec61beta (123311285): protein transport protein Sec61 subunit beta [K09481]
- 123309542: protein transport protein Sec61 subunit gamma [K07342]
- Trp1 (123317418): translocation protein SEC62 [K12275]
- Sec63 (123311516): translocation protein SEC63 homolog [K09540]
- 123321343: dolichyl-diphosphooligosaccharide--protein glycosyltransferase subunit 1 [K12666]
- 123313651: dolichyl-diphosphooligosaccharide--protein glycosyltransferase subunit 1-like [K12666]
- OstDelta (123311479): dolichyl-diphosphooligosaccharide--protein glycosyltransferase subunit 2 [K12667]
- Dad1 (123306395): dolichyl-diphosphooligosaccharide--protein glycosyltransferase subunit DAD1 [K12668]
- Ost48 (123313444): dolichyl-diphosphooligosaccharide--protein glycosyltransferase 48 kDa subunit [K12670]
- Stt3A (123311505): dolichyl-diphosphooligosaccharide--protein glycosyltransferase subunit STT3A [K07151; EC 2.4.99.18]
- Stt3B (123307697): dolichyl-diphosphooligosaccharide--protein glycosyltransferase subunit STT3B [K07151; EC 2.4.99.18]
- Ostgamma (123309320): tumor suppressor candidate 3 [K19478]
- 123312534: oligosaccharyltransferase complex subunit ostc [K26501]
- kud (123307495): transmembrane protein 258 [K26502]
- 123316069: mannosyl-oligosaccharide glucosidase [K01228; EC 3.2.1.106]
- 123307754: ribosome-binding protein 1 [K14000]
- Sil1 (123313406): nucleotide exchange factor SIL1 [K14001]
- 123310574: hypoxia up-regulated protein 1 [K09486]
- Hsc70-3 (123319396): endoplasmic reticulum chaperone BiP [K09490; EC 5.6.1.10]
- shv (123311509): dnaJ homolog shv [K09517]
- 123308612: dnaJ homolog subfamily C member 1 [K09521]
- P58IPK (123312012): dnaJ homolog subfamily C member 3 [K09523]
- 123314952: dnaJ homolog subfamily C member 10-like isoform X1 [K09530; EC 1.8.4.-]
- 123313600: endoplasmin-like [K09487]
- GCS2alpha (123311468): neutral alpha-glucosidase AB [K05546; EC 3.2.1.207]
- GCS2beta (123316158): glucosidase 2 subunit beta [K08288]
- 123309705: calnexin-like [K08054]
- 123321727: protein disulfide-isomerase A3 [K08056; EC 5.3.4.1]
- 123313688: protein disulfide-isomerase A3-like [K08056; EC 5.3.4.1]
- 123313117: calreticulin [K08057]
- 123315789: mannosyl-oligosaccharide alpha-1,2-mannosidase IA-like isoform X1 [K01230; EC 3.2.1.113]
- alpha-Man-Ib (123318587): endoplasmic reticulum mannosyl-oligosaccharide 1,2-alpha-mannosidase [K23741; EC 3.2.1.209]
- 123314466: VIP36-like protein [K10082]
- 123306518: protein ERGIC-53 [K10080]
- 123311144: prolactin regulatory element-binding protein [K14003]
- Sar1 (123319480): GTP-binding protein SAR1b [K07953; EC 3.6.5.-]
- 123308436: protein SEC13 homolog [K14004]
- Sec23 (123307606): protein transport protein Sec23A isoform X1 [K14006]
- 123322770: protein transport protein Sec24C isoform X1 [K14007]
- Sec24AB (123310079): protein transport protein Sec24A [K14007]
- 123310666: UDP-glucose:glycoprotein glucosyltransferase [K11718; EC 2.4.1.-]
- Edem1 (123309555): ER degradation-enhancing alpha-mannosidase-like protein 2 [K10085]
- Edem2 (123311341): ER degradation-enhancing alpha-mannosidase-like protein 3 [K10086]
- Pdi (123313051): protein disulfide-isomerase [K09580; EC 5.3.4.1]
- CaBP1 (123321407): protein disulfide-isomerase A6 homolog [K09584; EC 5.3.4.1]
- 123316290: protein disulfide-isomerase A6 homolog [K09584; EC 5.3.4.1]
- prtp (123316159): thioredoxin domain-containing protein 5 [K13984; EC 5.3.4.1]
- Ero1L (123322214): ero1-like protein [K10950; EC 1.8.4.-]
- 123316048: endoplasmic reticulum lectin 1 [K14008]
- l(1)G0320 (123323028): translocon-associated protein subunit alpha [K13249]
- SsRbeta (123321634): translocon-associated protein subunit beta [K13250]
- 123321351: translocon-associated protein subunit gamma [K13251]
- 123320307: translocon-associated protein subunit delta-like [K04571]
- 123307751: translocon-associated protein subunit delta-like [K04571]
- 123312527: B-cell receptor-associated protein 31 [K14009]
- TRAM (123317250): translocating chain-associated membrane protein 1 [K14010]
- 123308083: derlin-1 [K11519]
- 123316706: derlin-2 [K13989]
- 123313245: UBX domain-containing protein 1-like [K24348]
- 123308489: UBX domain-containing protein 4-like [K24348]
- Gint3 (123308042): UBX domain-containing protein 6 [K14011]
- 123307728: NSFL1 cofactor p47-like [K14012]
- TER94 (123307465): transitional endoplasmic reticulum ATPase TER94 [K13525]
- Npl4 (123316876): nuclear protein localization protein 4 homolog isoform X1 [K14015]
- Ufd1-like (123320056): ubiquitin recognition factor in ER-associated degradation protein 1 isoform X1 [K14016]
- 123312868: heat shock-related 70 kDa protein 2-like isoform X1 [K03283]
- 123322859: heat shock protein 70 A1-like [K03283]
- 123323045: heat shock protein 70 B2-like [K03283]
- 123323046: heat shock protein 70 A1-like [K03283]
- 123323047: heat shock protein 70 A1-like [K03283]
- 123316140: heat shock 70 kDa protein cognate 4 [K03283]
- 123316609: heat shock protein 68-like [K03283]
- 123318465: heat shock protein 68-like [K03283]
- 123318565: heat shock protein 70 B2-like [K03283]
- Droj2 (123318888): dnaJ homolog subfamily A member 1 [K09502]
- 123311513: dnaJ homolog subfamily A member 2-like [K09503]
- 123311095: dnaJ homolog subfamily A member 2-like [K09503]
- 123321316: dnaJ protein homolog 1 [K09507]
- 123306856: dnaJ homolog subfamily B member 14-like [K09518]
- 123316037: dnaJ homolog subfamily B member 1-like isoform X1 [K09518]
- 123319088: dnaJ homolog subfamily B member 14-like [K09518]
- 123320290: dnaJ homolog subfamily C member 5-like isoform X1 [K09525]
- Hsp83 (123310977): heat shock protein 83 [K04079]
- Hsc70Cb (123309221): heat shock 70 kDa protein 4 isoform X1 [K09485]
- 123308551: BAG family molecular chaperone regulator 2 [K09556]
- 123320610: hsp70-binding protein 1 [K09562]
- 123311902: protein lethal(2)essential for life-like [K09542]
- 123312458: protein lethal(2)essential for life-like [K09542]
- 123312459: protein lethal(2)essential for life-like [K09542]
- 123312461: protein lethal(2)essential for life-like [K09542]
- 123312462: protein lethal(2)essential for life-like [K09542]
- 123314256: alpha-crystallin B chain-like [K09542]
- l(2)efl (123308429): protein lethal(2)essential for life [K09542]
- 123309583: protein lethal(2)essential for life-like [K09542]
- 123311256: alpha-crystallin B chain-like [K09542]
- 123315460: ubiquitin thioesterase OTU1 [K13719; EC 3.1.2.-]
- Plap (123313707): phospholipase A-2-activating protein [K14018]
- Rad23 (123320047): UV excision repair protein RAD23 homolog B [K10839]
- 123321422: ubiquilin-1 [K04523]
- 123319449: ubiquilin-3-like [K04523]
- 123308183: peptide-N(4)-(N-acetyl-beta- glucosaminyl)asparagine amidase isoform X1 [K01456; EC 3.5.1.52]
- 123320102: ataxin-3-like [K11863; EC 3.4.22.-]
- Ube4B (123316712): ubiquitin conjugation factor E4 B [K10597; EC 2.3.2.27]
- PEK (123322264): eukaryotic translation initiation factor 2-alpha kinase [K08860; EC 2.7.11.1]
- eIF2alpha (123306407): eukaryotic translation initiation factor 2 subunit 1 [K03237]
- crc (123320993): activating transcription factor of chaperone [K04374]
- wfs1 (123313521): wolframin [K14020]
- S1P (123310785): membrane-bound transcription factor site-1 protease [K08653; EC 3.4.21.112]
- S2P (123314737): membrane-bound transcription factor site-2 protease [K07765; EC 3.4.24.85]
- Xbp1 (123313798): X-box-binding protein 1 [K09027]
- Ire1 (123317163): serine/threonine-protein kinase/endoribonuclease IRE1 [K08852; EC 2.7.11.1, 3.1.26.-]
- Ask1 (123316111): mitogen-activated protein kinase kinase kinase 15 isoform X1 [K04426; EC 2.7.11.25]
- 123318809: dual specificity mitogen-activated protein kinase kinase 7-like isoform X1 [K04431; EC 2.7.12.2]
- bsk (123316810): stress-activated protein kinase JNK isoform X1 [K04440; EC 2.7.11.24]
- 123317939: E3 ubiquitin-protein ligase MARCHF6 [K10661; EC 2.3.2.27]
- 123307855: ubiquitin-conjugating enzyme E2 J1-like [K10578; EC 2.3.2.23]
- 123311250: ubiquitin-conjugating enzyme E2 J2 [K04554; EC 2.3.2.23]
- 123320503: ubiquitin-conjugating enzyme E2 G1 [K10575; EC 2.3.2.23]
- Ubc7 (123311442): ubiquitin-conjugating enzyme E2 G2 [K04555; EC 2.3.2.23]
- sip3 (123306783): E3 ubiquitin-protein ligase synoviolin B [K10601; EC 2.3.2.27]
- 123307398: uncharacterized protein LOC123307398 [K10601; EC 2.3.2.27]
- 123313317: E3 ubiquitin-protein ligase RNF185-like [K10666; EC 2.3.2.27]
- 123306683: uncharacterized protein LOC123306683 [K14025]
- Hrd3 (123306885): protein sel-1 homolog 1 [K14026]
- 123306600: E3 ubiquitin-protein ligase AMFR-like isoform X1 [K10636; EC 2.3.2.36]
- STUB1 (123318092): E3 ubiquitin-protein ligase CHIP [K09561; EC 2.3.2.27]
- eff (123315141): ubiquitin-conjugating enzyme E2-17 kDa [K06689; EC 2.3.2.23]
- park (123311888): E3 ubiquitin-protein ligase parkin [K04556; EC 2.3.2.31]
- Roc1a (123309188): RING-box protein 1 [K03868; EC 2.3.2.32]
- 123306750: cullin-1 [K03347]
- 123307311: S-phase kinase-associated protein 1-like [K03094]
- 123309269: S-phase kinase-associated protein 1 [K03094]
- 123318395: uncharacterized protein LOC123318395 [K03094]
- 123319047: S-phase kinase-associated protein 1-like [K03094]
- 123319302: S-phase kinase-associated protein 1-like [K03094]
- 123319409: S-phase kinase-associated protein 1-like [K03094]
- 123306786: F-box only protein 6-like [K10100]
